Pathway: Butanoate metabolism - Chryseobacterium piperi
KEGG pathway cpip00650
Organism: Chryseobacterium piperi (Prokaryotes > Bacteria > Bacteroidota > Chryseobacterium)
The steps and any description are KEGG's general ones. This genome's genes are matched to them by orthology.
Class: Metabolism > Carbohydrate metabolism

## Ketone body biosynthesis, acetyl-CoA => acetoacetate/3-hydroxybutyrate/acetone (module M00088, partly present)
1. Acetyl-CoA <=> Acetoacetyl-CoA. 2 Acetyl-CoA <=> CoA + Acetoacetyl-CoA (R00238, EC 2.3.1.9). Catalysed by acetyl-CoA C-acetyltransferase: CJF12_03215, CJF12_04085, CJF12_13260.
2. Acetoacetyl-CoA + Acetyl-CoA => (S)-3-Hydroxy-3-methylglutaryl-CoA. (S)-3-Hydroxy-3-methylglutaryl-CoA + CoA <=> Acetyl-CoA + H2O + Acetoacetyl-CoA (R01978, EC 2.3.3.10). Catalysed by hydroxymethylglutaryl-CoA synthase: CJF12_19785.
3. (S)-3-Hydroxy-3-methylglutaryl-CoA => Acetoacetate + Acetyl-CoA. (S)-3-Hydroxy-3-methylglutaryl-CoA <=> Acetyl-CoA + Acetoacetate (R01360, EC 4.1.3.4). Catalysed by hydroxymethylglutaryl-CoA lyase: CJF12_13850.
4. Acetoacetate <=> (R)-3-Hydroxybutanoate. Reaction R01361. No gene is listed for this step.
5. From the product of step 3: Acetoacetate => Acetone. Reaction R01366. No gene is listed for this step.

## Further reactions
Succinate semialdehyde => Succinate. Succinate semialdehyde + NAD+ + H2O <=> Succinate + NADH + H+ (R00713, EC 1.2.1.16). Catalysed by succinate-semialdehyde dehydrogenase / glutarate-semialdehyde dehydrogenase: CJF12_16910.
Succinate semialdehyde => Succinate. Succinate semialdehyde + NADP+ + H2O <=> Succinate + NADPH + H+ (R00714, EC 1.2.1.16, 1.2.1.79). Catalysed by succinate-semialdehyde dehydrogenase / glutarate-semialdehyde dehydrogenase: CJF12_16910.
Acetoacetate <=> Acetoacetyl-CoA. Succinyl-CoA + Acetoacetate <=> Succinate + Acetoacetyl-CoA (R00410, EC 2.8.3.5). Catalysed by 3-oxoacid CoA-transferase subunit A: CJF12_07745; 3-oxoacid CoA-transferase subunit B: CJF12_07735.
Succinate <=> Fumarate. Quinone + Succinate <=> Hydroquinone + Fumarate (R02164, EC 1.3.5.1). Catalysed by succinate dehydrogenase flavoprotein subunit: sdhA (CJF12_16825), sdhA (CJF12_19485); succinate dehydrogenase iron-sulfur subunit: CJF12_16830, CJF12_19480; succinate dehydrogenase cytochrome b subunit: CJF12_16820, CJF12_19490.
Pyruvate => (S)-2-Acetolactate. (S)-2-Acetolactate + CO2 <=> 2 Pyruvate (R00226, EC 2.2.1.6). Catalysed by acetolactate synthase I/II/III large subunit: ilvB (CJF12_05415); acetolactate synthase I/III small subunit: CJF12_05410.
Crotonoyl-CoA <=> (S)-3-Hydroxybutanoyl-CoA. (S)-3-Hydroxybutanoyl-CoA <=> Crotonoyl-CoA + H2O (R03026, EC 4.2.1.150). Catalysed by short-chain-enoyl-CoA hydratase: CJF12_15685.
(S)-3-Hydroxybutanoyl-CoA <=> Acetoacetyl-CoA. (S)-3-Hydroxybutanoyl-CoA + NAD+ <=> Acetoacetyl-CoA + NADH + H+ (R01975, EC 1.1.1.35). Catalysed by 3-hydroxyacyl-CoA dehydrogenase: CJF12_05285.
(S)-3-Hydroxybutanoyl-CoA <=> Acetoacetyl-CoA. (S)-3-Hydroxybutanoyl-CoA + NADP+ <=> Acetoacetyl-CoA + NADPH + H+ (R01976, EC 1.1.1.157). Catalysed by 3-hydroxybutyryl-CoA dehydrogenase: CJF12_01915, CJF12_11450.
